A KEGG organism pathway
Organism: Ahniella affigens (Prokaryotes > Bacteria > other Gammaproteobacteria > Ahniella)
Derived from the reference map by orthology, which does not show that the pathway is active here.

[Reactions]
- UDP-N-acetyl-alpha-D-glucosamine => UDP-N-acetyl-3-(1-carboxyvinyl)-D-glucosamine. Phosphoenolpyruvate + UDP-N-acetyl-alpha-D-glucosamine <=> UDP-N-acetyl-3-(1-carboxyvinyl)-D-glucosamine + Orthophosphate (R00660, EC 2.5.1.7). Catalysed by UDP-N-acetylglucosamine 1-carboxyvinyltransferase: murA (C7S18_03275).
- UDP-N-acetyl-3-(1-carboxyvinyl)-D-glucosamine => UDP-N-acetylmuramate. UDP-N-acetylmuramate + NAD+ <=> UDP-N-acetyl-3-(1-carboxyvinyl)-D-glucosamine + NADH + H+ (R03191, EC 1.3.1.98). Catalysed by UDP-N-acetylmuramate dehydrogenase: C7S18_06530.
- UDP-N-acetylmuramate => UDP-N-acetylmuramoyl-L-alanine. ATP + UDP-N-acetylmuramate + L-Alanine <=> ADP + Orthophosphate + UDP-N-acetylmuramoyl-L-alanine (R03193, EC 6.3.2.8). Catalysed by UDP-N-acetylmuramate--alanine ligase: C7S18_01310.
- UDP-N-acetylmuramoyl-L-alanyl-gamma-D-glutamyl-L-lysine + D-Alanyl-D-alanine => UDPMurNAc(oyl-L-Ala-D-gamma-Glu-L-Lys-D-Ala-D-Ala). ATP + UDP-N-acetylmuramoyl-L-alanyl-gamma-D-glutamyl-L-lysine + D-Alanyl-D-alanine <=> ADP + Orthophosphate + UDPMurNAc(oyl-L-Ala-D-gamma-Glu-L-Lys-D-Ala-D-Ala) (R04573, EC 6.3.2.10). Catalysed by UDP-N-acetylmuramoyl-tripeptide--D-alanyl-D-alanine ligase: C7S18_01290.
- UDPMurNAc(oyl-L-Ala-D-gamma-Glu-L-Lys-D-Ala-D-Ala) + di-trans,poly-cis-Undecaprenyl phosphate => MurAc(oyl-L-Ala-D-gamma-Glu-L-Lys-D-Ala-D-Ala)-diphospho-undecaprenol. UDPMurNAc(oyl-L-Ala-D-gamma-Glu-L-Lys-D-Ala-D-Ala) + di-trans,poly-cis-Undecaprenyl phosphate <=> UMP + MurAc(oyl-L-Ala-D-gamma-Glu-L-Lys-D-Ala-D-Ala)-diphospho-undecaprenol (R05629, EC 2.7.8.13). Catalysed by phospho-N-acetylmuramoyl-pentapeptide-transferase: C7S18_01295.
- MurAc(oyl-L-Ala-D-gamma-Glu-L-Lys-D-Ala-D-Ala)-diphospho-undecaprenol => Undecaprenyl-diphospho-N-acetylmuramoyl-(N-acetylglucosamine)-L-alanyl-gamma-D-glutamyl-L-lysyl-D-alanyl-D-alanine. MurAc(oyl-L-Ala-D-gamma-Glu-L-Lys-D-Ala-D-Ala)-diphospho-undecaprenol + UDP-N-acetyl-alpha-D-glucosamine <=> Undecaprenyl-diphospho-N-acetylmuramoyl-(N-acetylglucosamine)-L-alanyl-gamma-D-glutamyl-L-lysyl-D-alanyl-D-alanine + UDP (R05662, EC 2.4.1.227). Catalysed by UDP-N-acetylglucosamine--N-acetylmuramyl-(pentapeptide) pyrophosphoryl-undecaprenol N-acetylglucosamine transferase: murG (C7S18_01305).
- UDP-N-acetylmuramoyl-L-alanyl-D-glutamate => UDP-N-acetylmuramoyl-L-alanyl-gamma-D-glutamyl-meso-2,6-diaminopimelate. ATP + UDP-N-acetylmuramoyl-L-alanyl-D-glutamate + meso-2,6-Diaminoheptanedioate <=> ADP + Orthophosphate + UDP-N-acetylmuramoyl-L-alanyl-gamma-D-glutamyl-meso-2,6-diaminopimelate (R02788, EC 6.3.2.13). Catalysed by UDP-N-acetylmuramoyl-L-alanyl-D-glutamate--2,6-diaminopimelate ligase: C7S18_01285.
- UDP-N-acetylmuramoyl-L-alanyl-gamma-D-glutamyl-meso-2,6-diaminopimelate + D-Alanyl-D-alanine => UDP-N-acetylmuramoyl-L-alanyl-D-glutamyl-6-carboxy-L-lysyl-D-alanyl-D-alanine. ATP + UDP-N-acetylmuramoyl-L-alanyl-gamma-D-glutamyl-meso-2,6-diaminopimelate + D-Alanyl-D-alanine <=> ADP + Orthophosphate + UDP-N-acetylmuramoyl-L-alanyl-D-glutamyl-6-carboxy-L-lysyl-D-alanyl-D-alanine (R04617, EC 6.3.2.10). Catalysed by UDP-N-acetylmuramoyl-tripeptide--D-alanyl-D-alanine ligase: C7S18_01290.
- UDP-N-acetylmuramoyl-L-alanyl-D-glutamyl-6-carboxy-L-lysyl-D-alanyl-D-alanine + di-trans,poly-cis-Undecaprenyl phosphate => Undecaprenyl-diphospho-N-acetylmuramoyl-L-alanyl-D-glutamyl-meso-2,6-diaminopimeloyl-D-alanyl-D-alanine. UDP-N-acetylmuramoyl-L-alanyl-D-glutamyl-6-carboxy-L-lysyl-D-alanyl-D-alanine + di-trans,poly-cis-Undecaprenyl phosphate <=> UMP + Undecaprenyl-diphospho-N-acetylmuramoyl-L-alanyl-D-glutamyl-meso-2,6-diaminopimeloyl-D-alanyl-D-alanine (R05630, EC 2.7.8.13). Catalysed by phospho-N-acetylmuramoyl-pentapeptide-transferase: C7S18_01295.
- Undecaprenyl-diphospho-N-acetylmuramoyl-L-alanyl-D-glutamyl-meso-2,6-diaminopimeloyl-D-alanyl-D-alanine => Undecaprenyl-diphospho-N-acetylmuramoyl-(N-acetylglucosamine)-L-alanyl-D-glutamyl-meso-2,6-diaminopimeloyl-D-alanyl-D-alanine. Undecaprenyl-diphospho-N-acetylmuramoyl-L-alanyl-D-glutamyl-meso-2,6-diaminopimeloyl-D-alanyl-D-alanine + UDP-N-acetyl-alpha-D-glucosamine <=> Undecaprenyl-diphospho-N-acetylmuramoyl-(N-acetylglucosamine)-L-alanyl-D-glutamyl-meso-2,6-diaminopimeloyl-D-alanyl-D-alanine + UDP (R05032, EC 2.4.1.227). Catalysed by UDP-N-acetylglucosamine--N-acetylmuramyl-(pentapeptide) pyrophosphoryl-undecaprenol N-acetylglucosamine transferase: murG.
- UDP-N-acetylmuramoyl-L-alanine => UDP-N-acetyl-alpha-D-muramoyl-L-alanyl-L-glutamate. ATP + UDP-N-acetylmuramoyl-L-alanine + L-Glutamate <=> ADP + Orthophosphate + UDP-N-acetyl-alpha-D-muramoyl-L-alanyl-L-glutamate (R12272, EC 6.3.2.53). Catalysed by UDP-N-acetylmuramoyl-L-alanine---L-glutamate ligase: C7S18_07690.
- UDP-N-acetyl-alpha-D-muramoyl-L-alanyl-L-glutamate => UDP-N-acetylmuramoyl-L-alanyl-D-glutamate. ATP + UDP-N-acetyl-alpha-D-muramoyl-L-alanyl-L-glutamate + H2O <=> AMP + Diphosphate + UDP-N-acetylmuramoyl-L-alanyl-D-glutamate (R12271, EC 5.1.1.23). Catalysed by UDP-N-acetyl-alpha-D-muramoyl-L-alanyl-L-glutamate epimerase: C7S18_07685.
- UDP-N-acetyl-3-(1-carboxyvinyl)-D-glucosamine => UDP-N-acetylmuramate. UDP-N-acetylmuramate + NADP+ <=> UDP-N-acetyl-3-(1-carboxyvinyl)-D-glucosamine + NADPH + H+ (R03192, EC 1.3.1.98). Catalysed by UDP-N-acetylmuramate dehydrogenase: C7S18_06530.
- D-Alanine <=> D-Alanyl-D-alanine. ATP + 2 D-Alanine <=> ADP + Orthophosphate + D-Alanyl-D-alanine (R01150, EC 6.3.2.4). Catalysed by D-alanine-D-alanine ligase: C7S18_01315.
- trans,trans-Farnesyl diphosphate => di-trans,poly-cis-Undecaprenyl diphosphate. trans,trans-Farnesyl diphosphate + 8 Isopentenyl diphosphate <=> di-trans,poly-cis-Undecaprenyl diphosphate + 8 Diphosphate (R06447, EC 2.5.1.31). Catalysed by undecaprenyl diphosphate synthase: uppS (C7S18_02055).
- di-trans,poly-cis-Undecaprenyl diphosphate => di-trans,poly-cis-Undecaprenyl phosphate. di-trans,poly-cis-Undecaprenyl diphosphate + H2O <=> di-trans,poly-cis-Undecaprenyl phosphate + Orthophosphate (R05627, EC 3.6.1.27). Catalysed by undecaprenyl-diphosphatase: C7S18_11070; undecaprenyl-diphosphatase: C7S18_10570.

[Other genes on the map]
- C7S18_09295: monofunctional biosynthetic peptidoglycan transglycosylase [K03814; EC 2.4.99.28]
- C7S18_16640: penicillin-binding protein 1A [K05366; EC 2.4.99.28, 3.4.16.4]
- mrcB (C7S18_04955): penicillin-binding protein 1B [K05365; EC 2.4.99.28, 3.4.16.4]
- pbpC (C7S18_07055): penicillin-binding protein 1C [K05367; EC 2.4.99.28]
- pbpC (C7S18_12990): penicillin-binding protein 1C [K05367; EC 2.4.99.28]
- mrdA (C7S18_13460): penicillin-binding protein 2 [K05515; EC 3.4.16.4]
- C7S18_01280: cell division protein [K03587; EC 3.4.16.4]
- C7S18_05665: serine-type D-Ala-D-Ala carboxypeptidase [K07258; EC 3.4.16.4]
- C7S18_14960: hypothetical protein [K07260; EC 3.4.17.14]

Name of this pathway: Peptidoglycan biosynthesis - Ahniella affigens
KEGG pathway xba00550
Class: Metabolism > Glycan biosynthesis and metabolism
